Peroxisome - Thermobaculum terrenum
KEGG pathway ttr04146
Organism: Thermobaculum terrenum (Prokaryotes > Bacteria > Chloroflexota > Thermobaculum)
The steps and any description are KEGG's general ones. This genome's genes are matched to them by orthology.
Class: Cellular Processes > Transport and catabolism

Genes:
  Tter_2454: Alkylglycerone-phosphate synthase [K00803; EC 2.5.1.26]
  Tter_2002: mevalonate kinase [K00869; EC 2.7.1.36]
  Tter_0163: Alanine--glyoxylate transaminase [K00830; EC 2.6.1.44, 2.6.1.45, 2.6.1.51]
  Tter_0340: Superoxide dismutase [K04564; EC 1.15.1.1]
